Organism: Thermincola carboxydiphila. Proteins placed by automatic annotation (unreviewed entries).

Member: trehalose-phosphatase (EC 3.1.3.12). Genes: Tfer_1350 (A0A0L6W4F5)
  alpha,alpha-trehalose 6-phosphate + H2O = alpha,alpha-trehalose + phosphate [RHEA:23420]

Pathway: trehalose biosynthesis (glycan biosynthesis) in Thermincola carboxydiphila.
